Organism: Caballeronia temeraria. Proteins placed by automatic annotation (unreviewed entries).

Other members. Genes: AWB76_04039 (A0A158BD47)

Pathway: 4-hydroxyphenylacetate degradation (aromatic compound metabolism) in Caballeronia temeraria.
